A KEGG organism pathway
Organism: Roseibium porphyridii (Prokaryotes > Bacteria > Alphaproteobacteria > Roseibium)
The steps and any description are KEGG's general ones. This genome's genes are matched to them by orthology.

Reaction sequence 1
(1) L-Aspartate => Iminoaspartate. L-Aspartate + Oxygen <=> Iminoaspartate + Hydrogen peroxide (R00481, EC 1.4.3.16). Catalysed by L-aspartate oxidase: K1718_22310.
(2) Iminoaspartate => Quinolinate. Quinolinate + 2 H2O + Orthophosphate <=> Iminoaspartate + Glycerone phosphate (R04292, EC 2.5.1.72). Catalysed by quinolinate synthase: nadA (K1718_22315).
(3) Quinolinate => Nicotinate D-ribonucleotide. Nicotinate D-ribonucleotide + Diphosphate + CO2 <=> Quinolinate + 5-Phospho-alpha-D-ribose 1-diphosphate (R03348, EC 2.4.2.19). Catalysed by nicotinate-nucleotide pyrophosphorylase (carboxylating): nadC (K1718_22305).
(4) Nicotinate D-ribonucleotide <=> Deamino-NAD+. ATP + Nicotinate D-ribonucleotide <=> Diphosphate + Deamino-NAD+ (R03005, EC 2.7.7.1, 2.7.7.18). Catalysed by nicotinate-nucleotide adenylyltransferase: K1718_25380; bifunctional NMN adenylyltransferase/nudix hydrolase: K1718_18370.
(5) Deamino-NAD+ => NAD+. ATP + Deamino-NAD+ + Ammonia <=> AMP + Diphosphate + NAD+ (R00189, EC 6.3.1.5). Catalysed by NAD+ synthase: K1718_18215.

Further reactions
6-Hydroxypseudooxynicotine => 2,6-Dihydroxypseudooxynicotine. 6-Hydroxypseudooxynicotine + Acceptor + H2O <=> 2,6-Dihydroxypseudooxynicotine + Reduced acceptor (R07514, EC 1.5.99.14). Catalysed by 6-hydroxypseudooxynicotine dehydrogenase subunit alpha: K1718_24225.
Maleic acid <=> Fumarate (R01087, EC 5.2.1.1). Catalysed by maleate isomerase: K1718_07750, K1718_23945.
Succinate semialdehyde => Succinate. Succinate semialdehyde + NAD+ + H2O <=> Succinate + NADH + H+ (R00713, EC 1.2.1.16). Catalysed by succinate-semialdehyde dehydrogenase / glutarate-semialdehyde dehydrogenase: K1718_07715, K1718_17020.
Succinate semialdehyde => Succinate. Succinate semialdehyde + NADP+ + H2O <=> Succinate + NADPH + H+ (R00714, EC 1.2.1.16, 1.2.1.79). Catalysed by succinate-semialdehyde dehydrogenase / glutarate-semialdehyde dehydrogenase: K1718_07715, K1718_17020.
Methylitaconate <=> 2,3-Dimethylmaleate (R03070, EC 5.3.3.6). Catalysed by methylitaconate Delta-isomerase: K1718_09340.
Nicotinate D-ribonucleotide => Nicotinate D-ribonucleoside. Nicotinate D-ribonucleotide + H2O <=> Nicotinate D-ribonucleoside + Orthophosphate (R03346, EC 3.1.3.5). Catalysed by 5'/3'-nucleotidase: surE (K1718_15750); 5'-nucleotidase / UDP-sugar diphosphatase: K1718_20865.
Nicotinate D-ribonucleoside <=> Nicotinate. Nicotinate D-ribonucleoside + Orthophosphate <=> Nicotinate + alpha-D-Ribose 1-phosphate + H+ (R02295, EC 2.4.2.1). Catalysed by purine-nucleoside phosphorylase: K1718_24525.
Deamino-NAD+ => Nicotinate D-ribonucleotide. Deamino-NAD+ + H2O <=> AMP + Nicotinate D-ribonucleotide (R03004, EC 3.6.1.22, 3.6.1.9). Catalysed by NAD+ diphosphatase: nudC (K1718_26820); nucleoside triphosphate diphosphatase: mazG (K1718_14920).
NAD+ => Nicotinamide D-ribonucleotide. NAD+ + H2O <=> AMP + Nicotinamide D-ribonucleotide (R00103, EC 3.6.1.22, 3.6.1.9). Catalysed by NAD+ diphosphatase: nudC; nucleoside triphosphate diphosphatase: mazG.
Nicotinamide D-ribonucleotide <=> NAD+. ATP + Nicotinamide D-ribonucleotide <=> Diphosphate + NAD+ (R00137, EC 2.7.7.1, 2.7.7.18). Catalysed by nicotinate-nucleotide adenylyltransferase: K1718_25380; bifunctional NMN adenylyltransferase/nudix hydrolase: K1718_18370.
NAD+ => NADP+. ATP + NAD+ <=> ADP + NADP+ (R00104, EC 2.7.1.23). Catalysed by NAD+ kinase: K1718_13060.
NAD+ <=> NADP+. NADPH + NAD+ <=> NADP+ + NADH (R00112, EC 1.6.1.1). Catalysed by NAD(P) transhydrogenase: sthA (K1718_17430).
NAD+ => Nicotinamide. NAD+ + Histone N6-acetyl-L-lysine + H2O <=> Nicotinamide + Histone-L-lysine + O-Acetyl-ADP-ribose + H+ (R10633, EC 2.3.1.286). Catalysed by NAD-dependent protein deacetylase/lipoamidase: K1718_16560.
NAD+ => Nicotinamide. NAD+ + Protein N6-acetyl-L-lysine + H2O <=> Nicotinamide + Protein lysine + O-Acetyl-ADP-ribose + H+ (R10634, EC 2.3.1.286). Catalysed by NAD-dependent protein deacetylase/lipoamidase: K1718_16560.
NAD+ <=> NADP+. NADPH + NAD+ + H+ <=> NADP+ + NADH + H+ (R13176, EC 7.1.1.1). Catalysed by proton-translocating NAD(P)+ transhydrogenase subunit alpha: K1718_19180; proton-translocating NAD(P)+ transhydrogenase subunit beta: K1718_19185.
Nicotinamide D-ribonucleotide <=> Nicotinamide. Nicotinamide D-ribonucleotide + Diphosphate <=> Nicotinamide + 5-Phospho-alpha-D-ribose 1-diphosphate (R01271, EC 2.4.2.12). Catalysed by nicotinamide phosphoribosyltransferase: K1718_18365.
Nicotinamide D-ribonucleotide => Nicotinate D-ribonucleotide. Nicotinamide D-ribonucleotide + H2O <=> Nicotinate D-ribonucleotide + Ammonia (R02322, EC 3.5.1.42). Catalysed by nicotinamide-nucleotide amidase: K1718_14860.
Nicotinamide D-ribonucleotide => Nicotinamide-beta-riboside. Nicotinamide D-ribonucleotide + H2O <=> Nicotinamide-beta-riboside + Orthophosphate (R02323, EC 3.1.3.5). Catalysed by 5'/3'-nucleotidase: surE; 5'-nucleotidase / UDP-sugar diphosphatase: K1718_20865.
Nicotinamide-beta-riboside <=> Nicotinamide. Nicotinamide-beta-riboside + Orthophosphate <=> Nicotinamide + alpha-D-Ribose 1-phosphate (R02294, EC 2.4.2.1). Catalysed by purine-nucleoside phosphorylase: K1718_24525.

The pathway described above: Nicotinate and nicotinamide metabolism - Roseibium porphyridii
KEGG pathway rpop00760
Class: Metabolism > Metabolism of cofactors and vitamins

Modules complete in this genome
NAD biosynthesis, aspartate => quinolinate => NAD (M00115)
